Photosynthesis > photophosphorylation > cytochrome b6/f complex > assembly > assembly factor (HCF153)
Cucumis sativus, MapMan bin assignment (MapMan store resource 536)

Identifier: 1.1.2.9.3
Parent bin: Photosynthesis > photophosphorylation > cytochrome b6/f complex > assembly

Genes assigned to this bin (1):
- csav3_5g024570
